TRNA-queuosine biosynthesis in Heyndrickxia oleronia

Class: tRNA modification. Proteins placed by automatic annotation (unreviewed entries).

Member: tRNA-guanosine(34) preQ1 transglycosylase (EC 2.4.2.29). Genes: tgt (BWZ43_09375, A0A8E2I9V9)
  7-aminomethyl-7-carbaguanine + guanosine(34) in tRNA = 7-aminomethyl-7-carbaguanosine(34) in tRNA + guanine [RHEA:24104]
Member: S-adenosylmethionine:tRNA ribosyltransferase-isomerase (EC 2.4.99.17). Genes: queA (BWZ43_09370, A0A8E2I8I4)
  7-aminomethyl-7-carbaguanosine(34) in tRNA + S-adenosyl-L-methionine = epoxyqueuosine(34) in tRNA + adenine + L-methionine + 2 H(+) [RHEA:32155]
Member: epoxyqueuosine reductase (EC 1.17.99.6). Genes: queG (BWZ43_06465, A0A8E2IAU0)
  epoxyqueuosine(34) in tRNA + AH2 = queuosine(34) in tRNA + A + H2O [RHEA:32159]
